Ciclev10031946m.g targets
Citrus clementina, PlantRegMap

Method: promoter scan with the factor's binding motif, no further support

Genes with the motif in their promoter (933):
Ciclev10023961m.g, Ciclev10024566m.g, Ciclev10006441m.g, Ciclev10032697m.g, Ciclev10003152m.g, Ciclev10020836m.g, Ciclev10024290m.g, Ciclev10004715m.g, Ciclev10026618m.g, Ciclev10021425m.g, Ciclev10028796m.g, Ciclev10027888m.g, Ciclev10004685m.g, Ciclev10007919m.g, Ciclev10014073m.g, Ciclev10022543m.g, Ciclev10024670m.g, Ciclev10019972m.g, Ciclev10011241m.g, Ciclev10003449m.g, Ciclev10016047m.g, Ciclev10028495m.g, Ciclev10012918m.g, Ciclev10023474m.g, Ciclev10024743m.g,
Ciclev10012974m.g, Ciclev10002263m.g, Ciclev10029299m.g, Ciclev10011457m.g, Ciclev10017715m.g, Ciclev10029835m.g, Ciclev10023959m.g, Ciclev10010901m.g, Ciclev10006800m.g, Ciclev10010644m.g, Ciclev10021170m.g, Ciclev10030514m.g, Ciclev10008972m.g, Ciclev10011408m.g, Ciclev10023802m.g, Ciclev10012583m.g, Ciclev10018498m.g, Ciclev10032979m.g, Ciclev10003785m.g, Ciclev10004877m.g, Ciclev10002312m.g, Ciclev10027369m.g, Ciclev10022392m.g, Ciclev10025373m.g, Ciclev10030054m.g,
Ciclev10027148m.g, Ciclev10022861m.g, Ciclev10024063m.g, Ciclev10000084m.g, Ciclev10011612m.g, Ciclev10018327m.g, Ciclev10011230m.g, Ciclev10023442m.g, Ciclev10029365m.g, Ciclev10003230m.g, Ciclev10028519m.g, Ciclev10015539m.g, Ciclev10014962m.g, Ciclev10029177m.g, Ciclev10017773m.g, Ciclev10018128m.g, Ciclev10014013m.g, Ciclev10018649m.g, Ciclev10033505m.g, Ciclev10026902m.g, Ciclev10023226m.g, Ciclev10009119m.g, Ciclev10019447m.g, Ciclev10010210m.g, Ciclev10015606m.g,
Ciclev10023585m.g, Ciclev10027562m.g, Ciclev10033189m.g, Ciclev10016513m.g, Ciclev10017654m.g, Ciclev10022339m.g, Ciclev10018189m.g, Ciclev10002739m.g, Ciclev10000693m.g, Ciclev10002871m.g, Ciclev10013689m.g, Ciclev10006342m.g, Ciclev10000294m.g, Ciclev10006747m.g, Ciclev10021493m.g, Ciclev10024951m.g, Ciclev10025365m.g, Ciclev10003587m.g, Ciclev10018452m.g, Ciclev10024121m.g, Ciclev10023488m.g, Ciclev10025372m.g, Ciclev10003440m.g, Ciclev10029378m.g, Ciclev10014206m.g,
Ciclev10023825m.g, Ciclev10006676m.g, Ciclev10007317m.g, Ciclev10018012m.g, Ciclev10031536m.g, Ciclev10030119m.g, Ciclev10020645m.g, Ciclev10023401m.g, Ciclev10018545m.g, Ciclev10005968m.g, Ciclev10007100m.g, Ciclev10000508m.g, Ciclev10010172m.g, Ciclev10021409m.g, Ciclev10013835m.g, Ciclev10016996m.g, Ciclev10016502m.g, Ciclev10025036m.g, Ciclev10011055m.g, Ciclev10010666m.g, Ciclev10008439m.g, Ciclev10000981m.g, Ciclev10012552m.g, Ciclev10011694m.g, Ciclev10031774m.g,
Ciclev10015188m.g, Ciclev10010214m.g, Ciclev10023544m.g, Ciclev10023321m.g, Ciclev10002435m.g, Ciclev10015698m.g, Ciclev10013518m.g, Ciclev10017464m.g, Ciclev10024032m.g, Ciclev10024091m.g, Ciclev10030002m.g, Ciclev10020693m.g, Ciclev10003888m.g, Ciclev10025361m.g, Ciclev10033304m.g, Ciclev10023171m.g, Ciclev10023806m.g, Ciclev10010828m.g, Ciclev10029354m.g, Ciclev10030435m.g, Ciclev10018814m.g, Ciclev10020236m.g, Ciclev10022269m.g, Ciclev10001636m.g, Ciclev10029023m.g,
Ciclev10024920m.g, Ciclev10029782m.g, Ciclev10025475m.g, Ciclev10021083m.g, Ciclev10010760m.g, Ciclev10028955m.g, Ciclev10018885m.g, Ciclev10027721m.g, Ciclev10000008m.g, Ciclev10001305m.g, Ciclev10005912m.g, Ciclev10033520m.g, Ciclev10014448m.g, Ciclev10019986m.g, Ciclev10004336m.g, Ciclev10012869m.g, Ciclev10015473m.g, Ciclev10008714m.g, Ciclev10027579m.g, Ciclev10019295m.g, Ciclev10005251m.g, Ciclev10022266m.g, Ciclev10003117m.g, Ciclev10014221m.g, Ciclev10001652m.g,
Ciclev10013525m.g, Ciclev10003096m.g, Ciclev10029120m.g, Ciclev10003693m.g, Ciclev10011338m.g, Ciclev10022242m.g, Ciclev10017821m.g, Ciclev10003035m.g, Ciclev10033031m.g, Ciclev10028695m.g, Ciclev10029750m.g, Ciclev10030689m.g, Ciclev10024274m.g, Ciclev10024756m.g, Ciclev10018242m.g, Ciclev10027342m.g, Ciclev10028415m.g, Ciclev10032700m.g, Ciclev10028060m.g, Ciclev10027540m.g, Ciclev10017673m.g, Ciclev10004461m.g, Ciclev10006577m.g, Ciclev10015681m.g, Ciclev10012459m.g,
Ciclev10031703m.g, Ciclev10028728m.g, Ciclev10019777m.g, Ciclev10000680m.g, Ciclev10008279m.g, Ciclev10006862m.g, Ciclev10017930m.g, Ciclev10026080m.g, Ciclev10018554m.g, Ciclev10012534m.g, Ciclev10032797m.g, Ciclev10023776m.g, Ciclev10023349m.g, Ciclev10010967m.g, Ciclev10000934m.g, Ciclev10017818m.g, Ciclev10013007m.g, Ciclev10022731m.g, Ciclev10018586m.g, Ciclev10003072m.g, Ciclev10006115m.g, Ciclev10009361m.g, Ciclev10000848m.g, Ciclev10004178m.g, Ciclev10011974m.g,
Ciclev10011111m.g, Ciclev10013480m.g, Ciclev10031117m.g, Ciclev10009005m.g, Ciclev10024645m.g, Ciclev10024070m.g, Ciclev10030308m.g, Ciclev10019115m.g, Ciclev10016284m.g, Ciclev10022818m.g, Ciclev10024536m.g, Ciclev10014390m.g, Ciclev10006561m.g, Ciclev10022303m.g, Ciclev10028887m.g, Ciclev10013674m.g, Ciclev10008878m.g, Ciclev10020477m.g, Ciclev10001131m.g, Ciclev10022179m.g, Ciclev10031872m.g, Ciclev10019844m.g, Ciclev10010352m.g, Ciclev10032938m.g, Ciclev10005780m.g,
Ciclev10010195m.g, Ciclev10023791m.g, Ciclev10003271m.g, Ciclev10025294m.g, Ciclev10026723m.g, Ciclev10029174m.g, Ciclev10015137m.g, Ciclev10020812m.g, Ciclev10015632m.g, Ciclev10013826m.g, Ciclev10018681m.g, Ciclev10028253m.g, Ciclev10033405m.g, Ciclev10017603m.g, Ciclev10020104m.g, Ciclev10031100m.g, Ciclev10022982m.g, Ciclev10006734m.g, Ciclev10019541m.g, Ciclev10020081m.g, Ciclev10007030m.g, Ciclev10011567m.g, Ciclev10000875m.g, Ciclev10006941m.g, Ciclev10008014m.g,
Ciclev10013527m.g, Ciclev10026612m.g, Ciclev10032872m.g, Ciclev10013800m.g, Ciclev10010053m.g, Ciclev10024761m.g, Ciclev10014772m.g, Ciclev10023040m.g, Ciclev10030146m.g, Ciclev10025796m.g, Ciclev10011514m.g, Ciclev10029645m.g, Ciclev10016816m.g, Ciclev10000087m.g, Ciclev10002788m.g, Ciclev10028562m.g, Ciclev10010735m.g, Ciclev10023405m.g, Ciclev10029499m.g, Ciclev10013753m.g, Ciclev10027211m.g, Ciclev10030571m.g, Ciclev10011779m.g, Ciclev10016085m.g, Ciclev10002854m.g,
Ciclev10026655m.g, Ciclev10002938m.g, Ciclev10016765m.g, Ciclev10033653m.g, Ciclev10010062m.g, Ciclev10031846m.g, Ciclev10014447m.g, Ciclev10024043m.g, Ciclev10009880m.g, Ciclev10032968m.g, Ciclev10012116m.g, Ciclev10017671m.g, Ciclev10009984m.g, Ciclev10007365m.g, Ciclev10030376m.g, Ciclev10019771m.g, Ciclev10020353m.g, Ciclev10020040m.g, Ciclev10004917m.g, Ciclev10017220m.g, Ciclev10009701m.g, Ciclev10033577m.g, Ciclev10024216m.g, Ciclev10031934m.g, Ciclev10033296m.g,
Ciclev10030089m.g, Ciclev10011921m.g, Ciclev10001380m.g, Ciclev10000105m.g, Ciclev10017942m.g, Ciclev10002268m.g, Ciclev10031497m.g, Ciclev10015774m.g, Ciclev10018670m.g, Ciclev10020814m.g, Ciclev10014371m.g, Ciclev10017300m.g, Ciclev10003294m.g, Ciclev10011877m.g, Ciclev10023499m.g, Ciclev10024175m.g, Ciclev10023618m.g, Ciclev10001438m.g, Ciclev10001308m.g, Ciclev10023638m.g, Ciclev10009720m.g, Ciclev10011997m.g, Ciclev10008009m.g, Ciclev10004648m.g, Ciclev10015977m.g,
Ciclev10019753m.g, Ciclev10022229m.g, Ciclev10026846m.g, Ciclev10003422m.g, Ciclev10011748m.g, Ciclev10005941m.g, Ciclev10012640m.g, Ciclev10008862m.g, Ciclev10002326m.g, Ciclev10025046m.g, Ciclev10011447m.g, Ciclev10023012m.g, Ciclev10010634m.g, Ciclev10016428m.g, Ciclev10016082m.g, Ciclev10006527m.g, Ciclev10031058m.g, Ciclev10004026m.g, Ciclev10021141m.g, Ciclev10020165m.g, Ciclev10029910m.g, Ciclev10013563m.g, Ciclev10020030m.g, Ciclev10014314m.g, Ciclev10018776m.g,
Ciclev10000809m.g, Ciclev10027595m.g, Ciclev10029374m.g, Ciclev10000558m.g, Ciclev10033344m.g, Ciclev10004187m.g, Ciclev10004753m.g, Ciclev10024910m.g, Ciclev10019188m.g, Ciclev10003781m.g, Ciclev10017985m.g, Ciclev10022920m.g, Ciclev10012971m.g, Ciclev10033847m.g, Ciclev10000847m.g, Ciclev10011836m.g, Ciclev10011536m.g, Ciclev10023750m.g, Ciclev10010455m.g, Ciclev10019122m.g, Ciclev10024841m.g, Ciclev10025961m.g, Ciclev10019471m.g, Ciclev10025342m.g, Ciclev10022113m.g,
Ciclev10026876m.g, Ciclev10006076m.g, Ciclev10010659m.g, Ciclev10006642m.g, Ciclev10026925m.g, Ciclev10023758m.g, Ciclev10020013m.g, Ciclev10002926m.g, Ciclev10007167m.g, Ciclev10024674m.g, Ciclev10033777m.g, Ciclev10020716m.g, Ciclev10001292m.g, Ciclev10002112m.g, Ciclev10012085m.g, Ciclev10030562m.g, Ciclev10016080m.g, Ciclev10028177m.g, Ciclev10025279m.g, Ciclev10023336m.g, Ciclev10029263m.g, Ciclev10015535m.g, Ciclev10026749m.g, Ciclev10017465m.g, Ciclev10008623m.g,
Ciclev10003016m.g, Ciclev10007356m.g, Ciclev10017575m.g, Ciclev10030522m.g, Ciclev10018645m.g, Ciclev10007416m.g, Ciclev10003472m.g, Ciclev10021254m.g, Ciclev10020122m.g, Ciclev10029261m.g, Ciclev10010606m.g, Ciclev10024573m.g, Ciclev10002504m.g, Ciclev10013256m.g, Ciclev10033835m.g, Ciclev10030887m.g, Ciclev10019091m.g, Ciclev10015779m.g, Ciclev10033818m.g, Ciclev10027320m.g, Ciclev10014121m.g, Ciclev10030991m.g, Ciclev10024435m.g, Ciclev10000505m.g, Ciclev10011841m.g,
Ciclev10016894m.g, Ciclev10024905m.g, Ciclev10016694m.g, Ciclev10003726m.g, Ciclev10017573m.g, Ciclev10019915m.g, Ciclev10014464m.g, Ciclev10019033m.g, Ciclev10029033m.g, Ciclev10016954m.g, Ciclev10008577m.g, Ciclev10031968m.g, Ciclev10007731m.g, Ciclev10027608m.g, Ciclev10003917m.g, Ciclev10002944m.g, Ciclev10031869m.g, Ciclev10006557m.g, Ciclev10026257m.g, Ciclev10000250m.g, Ciclev10028688m.g, Ciclev10003758m.g, Ciclev10024559m.g, Ciclev10017273m.g, Ciclev10033855m.g,
Ciclev10026391m.g, Ciclev10007050m.g, Ciclev10002336m.g, Ciclev10030243m.g, Ciclev10017312m.g, Ciclev10021880m.g, Ciclev10017106m.g, Ciclev10031573m.g, Ciclev10024118m.g, Ciclev10013559m.g, Ciclev10015475m.g, Ciclev10023852m.g, Ciclev10027442m.g, Ciclev10012798m.g, Ciclev10015087m.g, Ciclev10015355m.g, Ciclev10018084m.g, Ciclev10018006m.g, Ciclev10005033m.g, Ciclev10018802m.g, Ciclev10017802m.g, Ciclev10033573m.g, Ciclev10033887m.g, Ciclev10020755m.g, Ciclev10021185m.g,
Ciclev10016302m.g, Ciclev10020259m.g, Ciclev10028424m.g, Ciclev10011788m.g, Ciclev10000168m.g, Ciclev10027854m.g, Ciclev10001194m.g, Ciclev10012250m.g, Ciclev10031076m.g, Ciclev10000093m.g, Ciclev10007095m.g, Ciclev10028449m.g, Ciclev10031427m.g, Ciclev10026376m.g, Ciclev10000849m.g, Ciclev10024415m.g, Ciclev10003263m.g, Ciclev10003043m.g, Ciclev10000080m.g, Ciclev10007018m.g, Ciclev10006730m.g, Ciclev10002996m.g, Ciclev10016066m.g, Ciclev10005489m.g, Ciclev10000727m.g,
Ciclev10019563m.g, Ciclev10020318m.g, Ciclev10017413m.g, Ciclev10033712m.g, Ciclev10008372m.g, Ciclev10024104m.g, Ciclev10028640m.g, Ciclev10018193m.g, Ciclev10013778m.g, Ciclev10026439m.g, Ciclev10019791m.g, Ciclev10018240m.g, Ciclev10020170m.g, Ciclev10006750m.g, Ciclev10022974m.g, Ciclev10031375m.g, Ciclev10023693m.g, Ciclev10029214m.g, Ciclev10017874m.g, Ciclev10015455m.g, Ciclev10015216m.g, Ciclev10017030m.g, Ciclev10031484m.g, Ciclev10014155m.g, Ciclev10029984m.g,
Ciclev10025018m.g, Ciclev10016597m.g, Ciclev10002503m.g, Ciclev10028926m.g, Ciclev10003069m.g, Ciclev10002083m.g, Ciclev10004535m.g, Ciclev10031016m.g, Ciclev10032940m.g, Ciclev10019806m.g, Ciclev10023950m.g, Ciclev10030364m.g, Ciclev10021940m.g, Ciclev10017379m.g, Ciclev10021695m.g, Ciclev10027913m.g, Ciclev10003124m.g, Ciclev10016422m.g, Ciclev10025938m.g, Ciclev10007025m.g, Ciclev10002295m.g, Ciclev10009814m.g, Ciclev10033734m.g, Ciclev10007249m.g, Ciclev10003556m.g,
Ciclev10029437m.g, Ciclev10011647m.g, Ciclev10003705m.g, Ciclev10032183m.g, Ciclev10031572m.g, Ciclev10033910m.g, Ciclev10023696m.g, Ciclev10023991m.g, Ciclev10026452m.g, Ciclev10023388m.g, Ciclev10033466m.g, Ciclev10023335m.g, Ciclev10013379m.g, Ciclev10019895m.g, Ciclev10009140m.g, Ciclev10002729m.g, Ciclev10008564m.g, Ciclev10014444m.g, Ciclev10021545m.g, Ciclev10008851m.g, Ciclev10030551m.g, Ciclev10012916m.g, Ciclev10032824m.g, Ciclev10029946m.g, Ciclev10023862m.g,
Ciclev10028372m.g, Ciclev10030097m.g, Ciclev10028110m.g, Ciclev10013670m.g, Ciclev10017330m.g, Ciclev10000678m.g, Ciclev10013779m.g, Ciclev10014995m.g, Ciclev10024477m.g, Ciclev10032300m.g, Ciclev10013252m.g, Ciclev10004045m.g, Ciclev10023277m.g, Ciclev10005857m.g, Ciclev10005495m.g, Ciclev10018984m.g, Ciclev10016595m.g, Ciclev10003746m.g, Ciclev10032018m.g, Ciclev10032021m.g, Ciclev10027413m.g, Ciclev10011322m.g, Ciclev10020267m.g, Ciclev10024291m.g, Ciclev10017395m.g,
Ciclev10023563m.g, Ciclev10023953m.g, Ciclev10007863m.g, Ciclev10011170m.g, Ciclev10030842m.g, Ciclev10003743m.g, Ciclev10001847m.g, Ciclev10011905m.g, Ciclev10020999m.g, Ciclev10014880m.g, Ciclev10033074m.g, Ciclev10006485m.g, Ciclev10002676m.g, Ciclev10006081m.g, Ciclev10007700m.g, Ciclev10027435m.g, Ciclev10003452m.g, Ciclev10010531m.g, Ciclev10001708m.g, Ciclev10018715m.g, Ciclev10011143m.g, Ciclev10006287m.g, Ciclev10004402m.g, Ciclev10032562m.g, Ciclev10014944m.g,
Ciclev10004711m.g, Ciclev10005666m.g, Ciclev10002288m.g, Ciclev10014771m.g, Ciclev10031031m.g, Ciclev10014997m.g, Ciclev10006349m.g, Ciclev10009172m.g, Ciclev10011475m.g, Ciclev10022283m.g, Ciclev10027588m.g, Ciclev10017043m.g, Ciclev10019047m.g, Ciclev10006855m.g, Ciclev10013323m.g, Ciclev10011519m.g, Ciclev10021119m.g, Ciclev10005892m.g, Ciclev10027551m.g, Ciclev10033695m.g, Ciclev10011316m.g, Ciclev10011201m.g, Ciclev10008093m.g, Ciclev10021190m.g, Ciclev10011960m.g,
Ciclev10027823m.g, Ciclev10016676m.g, Ciclev10025711m.g, Ciclev10021462m.g, Ciclev10003065m.g, Ciclev10029528m.g, Ciclev10007345m.g, Ciclev10005508m.g, Ciclev10028273m.g, Ciclev10001409m.g, Ciclev10013377m.g, Ciclev10031399m.g, Ciclev10005003m.g, Ciclev10028255m.g, Ciclev10007703m.g, Ciclev10008707m.g, Ciclev10030402m.g, Ciclev10000566m.g, Ciclev10031290m.g, Ciclev10001395m.g, Ciclev10023690m.g, Ciclev10002723m.g, Ciclev10030276m.g, Ciclev10020846m.g, Ciclev10023314m.g,
Ciclev10017850m.g, Ciclev10025132m.g, Ciclev10019402m.g, Ciclev10031064m.g, Ciclev10010290m.g, Ciclev10026748m.g, Ciclev10020581m.g, Ciclev10004137m.g, Ciclev10028553m.g, Ciclev10022091m.g, Ciclev10016995m.g, Ciclev10031330m.g, Ciclev10011167m.g, Ciclev10000125m.g, Ciclev10024672m.g, Ciclev10033215m.g, Ciclev10003236m.g, Ciclev10008450m.g, Ciclev10012147m.g, Ciclev10023947m.g, Ciclev10027647m.g, Ciclev10023755m.g, Ciclev10000500m.g, Ciclev10016120m.g, Ciclev10017700m.g,
Ciclev10025357m.g, Ciclev10014075m.g, Ciclev10017604m.g, Ciclev10026558m.g, Ciclev10025268m.g, Ciclev10012644m.g, Ciclev10011537m.g, Ciclev10017800m.g, Ciclev10009987m.g, Ciclev10025688m.g, Ciclev10018849m.g, Ciclev10011107m.g, Ciclev10012433m.g, Ciclev10015820m.g, Ciclev10026759m.g, Ciclev10009263m.g, Ciclev10015478m.g, Ciclev10020598m.g, Ciclev10026336m.g, Ciclev10022230m.g, Ciclev10029776m.g, Ciclev10016038m.g, Ciclev10028214m.g, Ciclev10028039m.g, Ciclev10021497m.g,
Ciclev10023757m.g, Ciclev10005245m.g, Ciclev10004073m.g, Ciclev10023475m.g, Ciclev10026940m.g, Ciclev10004134m.g, Ciclev10016171m.g, Ciclev10006761m.g, Ciclev10013782m.g, Ciclev10022564m.g, Ciclev10011175m.g, Ciclev10028459m.g, Ciclev10013345m.g, Ciclev10021379m.g, Ciclev10019168m.g, Ciclev10006869m.g, Ciclev10018289m.g, Ciclev10023005m.g, Ciclev10002946m.g, Ciclev10022171m.g, Ciclev10021954m.g, Ciclev10002716m.g, Ciclev10018759m.g, Ciclev10007099m.g, Ciclev10006770m.g,
Ciclev10010829m.g, Ciclev10025620m.g, Ciclev10016355m.g, Ciclev10002290m.g, Ciclev10014201m.g, Ciclev10011087m.g, Ciclev10003185m.g, Ciclev10009893m.g, Ciclev10015416m.g, Ciclev10026196m.g, Ciclev10028445m.g, Ciclev10033922m.g, Ciclev10017992m.g, Ciclev10027298m.g, Ciclev10022342m.g, Ciclev10016599m.g, Ciclev10018339m.g, Ciclev10001014m.g, Ciclev10021762m.g, Ciclev10030655m.g, Ciclev10000192m.g, Ciclev10003797m.g, Ciclev10010515m.g, Ciclev10032681m.g, Ciclev10002566m.g,
Ciclev10024939m.g, Ciclev10015772m.g, Ciclev10020863m.g, Ciclev10016966m.g, Ciclev10007254m.g, Ciclev10020457m.g, Ciclev10013617m.g, Ciclev10010608m.g, Ciclev10020137m.g, Ciclev10028503m.g, Ciclev10023285m.g, Ciclev10014120m.g, Ciclev10003203m.g, Ciclev10019365m.g, Ciclev10030375m.g, Ciclev10027839m.g, Ciclev10030982m.g, Ciclev10007209m.g, Ciclev10000719m.g, Ciclev10001966m.g, Ciclev10019805m.g, Ciclev10007130m.g, Ciclev10018690m.g, Ciclev10002422m.g, Ciclev10018352m.g,
Ciclev10018210m.g, Ciclev10030153m.g, Ciclev10010281m.g, Ciclev10003146m.g, Ciclev10007308m.g, Ciclev10032164m.g, Ciclev10008344m.g, Ciclev10004527m.g, Ciclev10022672m.g, Ciclev10029841m.g, Ciclev10021652m.g, Ciclev10010889m.g, Ciclev10018123m.g, Ciclev10031692m.g, Ciclev10027443m.g, Ciclev10026256m.g, Ciclev10020312m.g, Ciclev10030132m.g, Ciclev10013625m.g, Ciclev10026255m.g, Ciclev10020014m.g, Ciclev10015309m.g, Ciclev10019448m.g, Ciclev10027229m.g, Ciclev10013005m.g,
Ciclev10029756m.g, Ciclev10026559m.g, Ciclev10026145m.g, Ciclev10017252m.g, Ciclev10027912m.g, Ciclev10024047m.g, Ciclev10011534m.g, Ciclev10025337m.g, Ciclev10018024m.g, Ciclev10013541m.g, Ciclev10007126m.g, Ciclev10029307m.g, Ciclev10014744m.g, Ciclev10019768m.g, Ciclev10017047m.g, Ciclev10004698m.g, Ciclev10002914m.g, Ciclev10009246m.g, Ciclev10023364m.g, Ciclev10013040m.g, Ciclev10023578m.g, Ciclev10029224m.g, Ciclev10006682m.g, Ciclev10012810m.g, Ciclev10029960m.g,
Ciclev10006203m.g, Ciclev10010740m.g, Ciclev10027218m.g, Ciclev10003710m.g, Ciclev10025229m.g, Ciclev10018809m.g, Ciclev10018461m.g, Ciclev10001440m.g, Ciclev10020105m.g, Ciclev10029710m.g, Ciclev10018525m.g, Ciclev10001611m.g, Ciclev10016177m.g, Ciclev10022452m.g, Ciclev10006218m.g, Ciclev10024922m.g, Ciclev10013873m.g, Ciclev10011194m.g, Ciclev10004139m.g, Ciclev10021025m.g, Ciclev10016090m.g, Ciclev10010572m.g, Ciclev10021469m.g, Ciclev10031099m.g, Ciclev10001675m.g,
Ciclev10019438m.g, Ciclev10022928m.g, Ciclev10008348m.g, Ciclev10009422m.g, Ciclev10026934m.g, Ciclev10025608m.g, Ciclev10010766m.g, Ciclev10022149m.g, Ciclev10018134m.g, Ciclev10015215m.g, Ciclev10031264m.g, Ciclev10004455m.g, Ciclev10005312m.g, Ciclev10006861m.g, Ciclev10021567m.g, Ciclev10028965m.g, Ciclev10032927m.g, Ciclev10022569m.g, Ciclev10015139m.g, Ciclev10018228m.g, Ciclev10003946m.g, Ciclev10010249m.g, Ciclev10026111m.g, Ciclev10027180m.g, Ciclev10014350m.g,
Ciclev10033273m.g, Ciclev10029394m.g, Ciclev10027363m.g, Ciclev10019961m.g, Ciclev10030755m.g, Ciclev10001352m.g, Ciclev10014126m.g, Ciclev10001182m.g
